Organism: Acidovorax carolinensis. Proteins placed by automatic annotation (unreviewed entries).

Sub-pathway: L-homoserine from L-aspartate
Step 1 of 3: aspartate kinase (EC 2.7.2.4). Genes: CBP36_07075 (A0A240UCA1)
  L-aspartate + ATP = 4-phospho-L-aspartate + ADP [RHEA:23776]
Step 2 of 3: aspartate-semialdehyde dehydrogenase (EC 1.2.1.11). Genes: asd (CBP34_14225, A0A240U413)
  L-aspartate 4-semialdehyde + phosphate + NADP(+) = 4-phospho-L-aspartate + NADPH + H(+) [RHEA:24284]

Sub-pathway: L-methionine from L-homocysteine (MetH route)
Step 1 of 1: methionine synthase (EC 2.1.1.13). Genes: CBP34_00760 (A0A240TY11), CBP36_00795 (A0A240U966)
  (6S)-5-methyl-5,6,7,8-tetrahydrofolate + L-homocysteine = (6S)-5,6,7,8-tetrahydrofolate + L-methionine [RHEA:11172]

Sub-pathway: O-succinyl-L-homoserine from L-homoserine
Step 1 of 1: homoserine O-succinyltransferase (EC 2.3.1.46). Genes: metXS (CBP34_19155, A0A240U6A7), metXS (CBP36_18815, A0A240UHS2)
  L-homoserine + succinyl-CoA = O-succinyl-L-homoserine + CoA [RHEA:22008]

Not placed at a step:
Other members. Genes: CBP34_14115 (A0A240U540), CBP36_14135 (A0A240UFI0), CBP34_06425 (A0ACD6B0Z6), asd (CBP36_14240, A0ACD6B1H4)

Pathway: L-methionine biosynthesis via de novo pathway (amino-acid biosynthesis) in Acidovorax carolinensis.
